Organism: Thalassolituus oleivorans MIL-1, genome GCF_000355675.1 (Gammaproteobacteria); 10 of 10 orthologous groups of one pathway present.

- PyrB, Asparta (COG0540; Hte carbamoyltransferase, catalytic subunit): TOL_RS01280 (WP_015485454.1, 332 aa)
- PyrC, Dihydroorotase (COG0418; EC 3.5.2.3): TOL_RS11555 (WP_015487515.1, 344 aa)
- AllB, Dihydroorotase (COG0044; EC 3.5.2.3): TOL_RS01275 (WP_015485453.1, 423 aa)
- PyrD, Dihydroorotate dehydrogenase (COG0167; EC 1.3.5.2): TOL_RS05780 (WP_041588415.1, 342 aa)
- PyrE, Orotate phosphoribosyltransferase (COG0461; EC 2.4.2.10): TOL_RS00990 (WP_025264510.1, 215 aa)
- PyrF, Orotidine-5'-phosphate decarboxylase (COG0284; EC 4.1.1.23): TOL_RS11000 (WP_015487401.1, 241 aa)
- Adk, Adenylate kinase (COG0563; EC 2.7.4.3): TOL_RS04505 (WP_015486106.1, 217 aa), TOL_RS14825 (WP_015488179.1, 158 aa)
- PyrH, Uridylate kinase (COG0528; EC 2.7.4.22): TOL_RS11795 (WP_015487564.1, 243 aa)
- Ndk, Nucleoside diphosphate kinase (COG0105; EC 2.7.4.6): TOL_RS04570 (WP_015486121.1, 141 aa)
- PyrG, CTP synthase (UTP-ammonia lyase) (COG0504; EC 6.3.4.2): TOL_RS14845 (WP_015488183.1, 540 aa)

Pathway or system: Pyrimidine biosynthesis.
